fatty acid elongation -- saturated

Organism: Ruegeria pomeroyi DSS-3
Source: RPOM246200Cyc 24.0 (computationally predicted pathway/genome database)

Reaction steps:
1. a 2,3,4-saturated fatty acyl-[acp] + a malonyl-[acp] + H+ => a 3-oxoacyl-[acyl-carrier protein] + CO2 + a soluble [acyl-carrier protein] (EC 2.3.1.179, 2.3.1.41, 2.3.1.85, 2.3.1.86; 3-OXOACYL-ACP-SYNTH-RXN)
   enzyme: AMP-binding protein, encoded by SPO_RS12830
   enzyme: beta-ketoacyl-[acyl-carrier-protein] synthase II, encoded by SPO_RS11515
   enzyme: beta-ketoacyl-[acyl-carrier-protein] synthase I, encoded by SPO_RS22055
   enzyme: acyl-CoA synthetase, encoded by SPO_RS03420
   enzyme: 3-oxoacyl-ACP synthase III, encoded by SPO_RS12660
   enzyme: beta-ketoacyl-ACP synthase III, encoded by SPO_RS04625
2. a 3-oxoacyl-[acyl-carrier protein] + NADPH + H+ => a (3R)-3-hydroxyacyl-[acyl-carrier protein] + NADP+ (EC 2.3.1.86, 2.3.1.85, 1.1.1.100; 3-OXOACYL-ACP-REDUCT-RXN)
   enzyme: 3-oxoacyl-ACP reductase, encoded by SPO_RS12260, SPO_RS09975, SPO_RS12240, SPO_RS09980, SPO_RS13655
   enzyme: acyl-CoA synthetase, encoded by SPO_RS03420
   enzyme: AMP-binding protein, encoded by SPO_RS12830
   enzyme: 3-ketoacyl-ACP reductase, encoded by fabG (SPO_RS00655), SPO_RS07325
   enzyme: beta-ketoacyl-ACP reductase, encoded by SPO_RS01655, SPO_RS11535
3. a (3R)-3-hydroxyacyl-[acyl-carrier protein] => a trans-2-enoyl-[acyl-carrier protein] + H2O (EC 2.3.1.86, 2.3.1.85, 4.2.1.59; 3-HYDROXYDECANOYL-ACP-DEHYDR-RXN)
   enzyme: acyl-CoA synthetase, encoded by SPO_RS03420
   enzyme: AMP-binding protein, encoded by SPO_RS12830
   enzyme: 3-hydroxyacyl-[acyl-carrier-protein] dehydratase FabA, encoded by SPO_RS22070
4. a trans-2-enoyl-[acyl-carrier protein] + NADH + H+ => a 2,3,4-saturated fatty acyl-[acp] + NAD+ (EC 1.3.1.9; ENOYL-ACP-REDUCT-NADH-RXN)
   enzyme: enoyl-ACP reductase, encoded by SPO_RS22050
5. NADPH + a trans-2-enoyl-[acyl-carrier protein] + H+ => a 2,3,4-saturated fatty acyl-[acp] + NADP+ (EC 1.3.1.39, 1.3.1.104, 2.3.1.86, 2.3.1.85, 1.3.1.10; ENOYL-ACP-REDUCT-NADPH-RXN)
   enzyme: enoyl-[acyl-carrier-protein] reductase, encoded by SPO_RS00565, SPO_RS10860
   enzyme: AMP-binding protein, encoded by SPO_RS12830
   enzyme: acyl-CoA synthetase, encoded by SPO_RS03420
   follows step 3

Genes (19): SPO_RS12830, SPO_RS11515, SPO_RS22055, SPO_RS03420, SPO_RS12660, SPO_RS04625, SPO_RS12260, SPO_RS09975, SPO_RS12240, SPO_RS09980, fabG, SPO_RS13655, SPO_RS01655, SPO_RS11535, SPO_RS07325, SPO_RS22070, SPO_RS22050, SPO_RS00565, SPO_RS10860

Identifier: FASYN-ELONG-PWY
Pathway class: Fatty Acid Biosynthesis
Linked pathways: an acetoacetyl-[acp] -> fatty acid biosynthesis initiation I
Evidence: computational
